Predicted complex C8A-CCR1-CWH43-EPHX3 and others
Organism: Homo sapiens
Complex Portal accession: CPX-15970

Components:
C8A (Complement component C8 alpha chain, UniProt P07357)
CCR1 (C-C chemokine receptor type 1, UniProt P32246)
INPP1 (Inositol polyphosphate 1-phosphatase, UniProt P49441)
H3C15 (Histone H3.2, UniProt Q71DI3)
EPHX3 (Epoxide hydrolase 3, UniProt Q9H6B9)
CWH43 (PGAP2-interacting protein, UniProt Q9H720)

hu.MAP: huMAP3_06036.1
Evidence: machine learning method evidence used in automatic assertion (ECO:0008004)